Organism: Kosakonia oryzendophytica. Proteins placed by automatic annotation (unreviewed entries).

Member: tRNA (guanine(46)-N(7))-methyltransferase (EC 2.1.1.33). Genes: trmB (GA0061071_11423, A0A1C4DS64)
  guanosine(46) in tRNA + S-adenosyl-L-methionine = N(7)-methylguanosine(46) in tRNA + S-adenosyl-L-homocysteine [RHEA:42708]

Pathway: N(7)-methylguanine-tRNA biosynthesis (trna modification) in Kosakonia oryzendophytica.
